MapMan bin: Protein biosynthesis > aminoacyl-tRNA synthetase activities > histidine-tRNA ligase
Species: Eucalyptus grandis
Database: MapMan bin assignment (PLAZA 5.0)
Identifier: 17.2.10
Parent bin: Protein biosynthesis > aminoacyl-tRNA synthetase activities

Genes assigned to this bin (4):
- LOC104426340 (histidine--tRNA ligase, chloroplastic/mitochondrial)
- LOC104443321 (histidine--tRNA ligase, cytoplasmic)
- LOC104445886 (histidine--tRNA ligase, cytoplasmic)
- LOC104449799 (histidine--tRNA ligase, cytoplasmic)
